Pathway: Folate transport and metabolism - Oryza sativa japonica (Japanese rice)
KEGG pathway osa04981
Organism: Oryza sativa japonica (Japanese rice) (Eukaryotes > Plants > Monocots > Grass family)
Derived from the reference map by orthology, which does not show that the pathway is active here.
Class: Organismal Systems > Digestive system

[Genes]
4343714: 5-formyltetrahydrofolate cyclo-ligase, mitochondrial [K01934; EC 6.3.3.2]
4351605: 5-formyltetrahydrofolate cyclo-ligase-like protein COG0212 [K01934; EC 6.3.3.2]
107275309: ABC transporter G family member STR2 [K05681]
107280670: ABC transporter G family member 5-like [K05681]
4326045: ABC transporter G family member 7 [K05681]
4326649: ABC transporter G family member 10 [K05681]
4331674: ABC transporter G family member 22 isoform X1 [K05681]
OsABCG5 (4332449): aBC transporter G family member 5 [K05681]
4336468: ABC transporter G family member 11 isoform X1 [K05681]
4338133: ABC transporter G family member 12 [K05681]
4338652: ABC transporter G family member 23 [K05681]
4341120: ABC transporter G family member 4 [K05681]
4341486: ABC transporter G family member 26 [K05681]
4344750: ABC transporter G family member 14 [K05681]
4346998: ABC transporter G family member STR [K05681]
4347344: ABC transporter G family member 1 [K05681]
4347345: ABC transporter G family member 1 isoform X1 [K05681]
4348993: ABC transporter G family member 11 [K05681]
4349927: ABC transporter G family member 25 [K05681]
4331360: folylpolyglutamate synthase [K01930; EC 6.3.2.17]
4349049: folylpolyglutamate synthase isoform X1 [K01930; EC 6.3.2.17]
4324773: serine hydroxymethyltransferase 7 [K00600; EC 2.1.2.1]
4334048: serine hydroxymethyltransferase, mitochondrial [K00600; EC 2.1.2.1]
4338868: serine hydroxymethyltransferase 7 isoform X1 [K00600; EC 2.1.2.1]
4350456: serine hydroxymethyltransferase 4 [K00600; EC 2.1.2.1]
4352058: serine hydroxymethyltransferase 4 [K00600; EC 2.1.2.1]
4324713: homocysteine S-methyltransferase 4 [K00547; EC 2.1.1.10]
4332095: homocysteine S-methyltransferase 1 [K00547; EC 2.1.1.10]
4348656: homocysteine S-methyltransferase 2 [K00547; EC 2.1.1.10]
4352747: homocysteine S-methyltransferase 2 [K00547; EC 2.1.1.10]
